Aminoacyl-tRNA synthetases in Ornithobacterium rhinotracheale DSM 15997

Genome GCF_000265465.1 (Bacteroidota); 19 of 26 orthologous groups present.

- AlaS, Alanyl-tRNA synthetase (COG0013; EC 6.1.1.7): ORNRH_RS06205 (WP_036601162.1, 871 aa)
  tRNA(Ala) + L-alanine + ATP = L-alanyl-tRNA(Ala) + AMP + diphosphate
- AsnS, Aspartyl/asparaginyl-tRNA synthetase (COG0017; EC 6.1.1.22): ORNRH_RS00830 (WP_014790020.1, 482 aa)
  tRNA(Asn) + L-asparagine + ATP = L-asparaginyl-tRNA(Asn) + AMP + diphosphate + H(+)
- ArgS, Arginyl-tRNA synthetase (COG0018; EC 6.1.1.19): ORNRH_RS01295 (WP_014790110.1, 584 aa)
  tRNA(Arg) + L-arginine + ATP = L-arginyl-tRNA(Arg) + AMP + diphosphate
- AspS, Aspartyl-tRNA synthetase (COG0173; EC 6.1.1.12): ORNRH_RS00625 (WP_014789983.1, 593 aa)
  tRNA(Asp) + L-aspartate + ATP = L-aspartyl-tRNA(Asp) + AMP + diphosphate
- CysS, Cysteinyl-tRNA synthetase (COG0215; EC 6.1.1.16): ORNRH_RS04820 (WP_014790784.1, 490 aa)
  tRNA(Cys) + L-cysteine + ATP = L-cysteinyl-tRNA(Cys) + AMP + diphosphate
- GRS1, Glycyl-tRNA synthetase (COG0423; EC 6.1.1.14): ORNRH_RS06805 (WP_014791145.1, 514 aa)
  tRNA(Gly) + glycine + ATP = glycyl-tRNA(Gly) + AMP + diphosphate
- HisS, Histidyl-tRNA synthetase (COG0124; EC 6.1.1.21): ORNRH_RS04460 (WP_014790715.1, 452 aa)
  tRNA(His) + L-histidine + ATP = L-histidyl-tRNA(His) + AMP + diphosphate + H(+)
- IleS, Isoleucyl-tRNA synthetase (COG0060; EC 6.1.1.5): ORNRH_RS09595 (WP_014791653.1, 1131 aa)
  tRNA(Ile) + L-isoleucine + ATP = L-isoleucyl-tRNA(Ile) + AMP + diphosphate
- LeuS, Leucyl-tRNA synthetase (COG0495; EC 6.1.1.4): ORNRH_RS04720 (WP_014790764.1, 944 aa)
  tRNA(Leu) + L-leucine + ATP = L-leucyl-tRNA(Leu) + AMP + diphosphate
- LysU, Lysyl-tRNA synthetase (class II) (COG1190; EC 6.1.1.6): ORNRH_RS00820 (WP_014790018.1, 563 aa)
  tRNA(Lys) + L-lysine + ATP = L-lysyl-tRNA(Lys) + AMP + diphosphate
- MetG, Methionyl-tRNA synthetase (COG0143; EC 6.1.1.10): ORNRH_RS05460 (WP_014790898.1, 677 aa)
  tRNA(Met) + L-methionine + ATP = L-methionyl-tRNA(Met) + AMP + diphosphate
- PheS, Phenylalanyl-tRNA synthetase alpha subunit (COG0016; EC 6.1.1.20): ORNRH_RS08615 (WP_014791465.1, 340 aa)
  tRNA(Phe) + L-phenylalanine + ATP = L-phenylalanyl-tRNA(Phe) + AMP + diphosphate + H(+)
- PheT, Phenylalanyl-tRNA synthetase beta subunit (COG0072; EC 6.1.1.20): ORNRH_RS10610 (WP_014791834.1, 809 aa)
  tRNA(Phe) + L-phenylalanine + ATP = L-phenylalanyl-tRNA(Phe) + AMP + diphosphate + H(+)
- ProS, Prolyl-tRNA synthetase (COG0442; EC 6.1.1.15): ORNRH_RS08260 (WP_036602037.1, 491 aa)
  tRNA(Pro) + L-proline + ATP = L-prolyl-tRNA(Pro) + AMP + diphosphate
- SerS, Seryl-tRNA synthetase (COG0172; EC 6.1.1.11): ORNRH_RS10290 (WP_014791781.1, 420 aa)
  (1) tRNA(Ser) + L-serine + ATP = L-seryl-tRNA(Ser) + AMP + diphosphate + H(+). (2) tRNA(Sec) + L-serine + ATP = L-seryl-tRNA(Sec) + AMP + diphosphate + H(+)
- TrpS, Tryptophanyl-tRNA synthetase (COG0180; EC 6.1.1.2): ORNRH_RS10135 (WP_014791749.1, 324 aa)
  tRNA(Trp) + L-tryptophan + ATP = L-tryptophyl-tRNA(Trp) + AMP + diphosphate + H(+)
- TyrS, Tyrosyl-tRNA synthetase (COG0162; EC 6.1.1.1): ORNRH_RS05240 (WP_014790868.1, 429 aa)
  tRNA(Tyr) + L-tyrosine + ATP = L-tyrosyl-tRNA(Tyr) + AMP + diphosphate + H(+)
- ThrS, Threonyl-tRNA synthetase (COG0441; EC 6.1.1.3): ORNRH_RS08580 (WP_014791458.1, 639 aa)
  tRNA(Thr) + L-threonine + ATP = L-threonyl-tRNA(Thr) + AMP + diphosphate + H(+)
- ValS, Valyl-tRNA synthetase (COG0525; EC 6.1.1.9): ORNRH_RS06745 (WP_014791135.1, 873 aa)
  tRNA(Val) + L-valine + ATP = L-valyl-tRNA(Val) + AMP + diphosphate
Not found in this genome: GatA (COG0154), GatB (COG0064), GatC (COG0721), GlyS (COG0751), GlyQ (COG0752), LysS (COG1384), SepRS (COG2024)
